Lyases: carbon-nitrogen lyases (EC 4.3) in the metabolic network rhea_PSEAE of Pseudomonas aeruginosa (strain ATCC 15692 / DSM 22644 / CIP 104116 / JCM 14847 / LMG 12228 / 1C / PRS 101 / PAO1)

- D-serine ammonia-lyase: pyruvate + NH4(+) <=> D-serine [generic compartment 1]. Genes: dsdA. EC 4.3.1.18
- (E)-cinnamate + NH4(+) <=> L-phenylalanine [generic compartment 1]. Genes: aspA. EC 4.3.1.24, 4.3.1.25
- ureidoglycolate lyase: urea + glyoxylate <=> (S)-ureidoglycolate [generic compartment 1]. Genes: PA1514. EC 4.3.2.3
- 4-hydroxy-tetrahydrodipicolinate synthase: (2S,4S)-4-hydroxy-2,3,4,5-tetrahydrodipicolinate + H(+) + H2O <=> pyruvate + L-aspartate 4-semialdehyde [generic compartment 1]. Genes: dapA. EC 4.3.3.7
- argininosuccinate lyase: H(+) + fumarate + L-arginine <=> Argininosuccinic acid [generic compartment 1]. Genes: argH. EC 4.3.2.1
- imidazole glycerol-phosphate synthase: 5-amino-1-(5-phospho-beta-D-ribosyl)imidazole-4-carboxamide + D-erythro-1-(imidazol-4-yl)glycerol 3-phosphate + H(+) + L-glutamate <=> 5-[(5-phospho-1-deoxy-D-ribulos-1-ylimino)methylamino]-1-(5-phospho-beta-D-ribosyl)imidazole-4-carboxamide + L-glutamine [generic compartment 1]. Genes: hisH1 or hisH2 or hisF1 or hisF2. EC 4.3.2.10
- adenylosuccinate lyase: 5-amino-1-(5-phospho-beta-D-ribosyl)imidazole-4-carboxamide + fumarate <=> (2S)-2-[5-amino-1-(5-phospho-beta-D-ribosyl)imidazole-4-carboxamido]succinate [generic compartment 1]. Genes: purB. EC 4.3.2.2
- adenylosuccinate lyase: N6-(1,2-Dicarboxyethyl)-AMP <=> AMP + 4 H(+) + fumarate [generic compartment 1]. Genes: purB. EC 4.3.2.2
- histidine ammonia-lyase: L-histidine <=> trans-urocanate + NH4(+) [generic compartment 1]. Genes: hutH. EC 4.3.1.3
- aspartate ammonia-lyase: L-aspartate <=> NH4(+) + fumarate [generic compartment 1]. Genes: aspA. EC 4.3.1.1
- ethanolamine ammonia-lyase: ethanolamine <=> NH4(+) + acetaldehyde [generic compartment 1]. Genes: PA4025. EC 4.3.1.7
